Organism: Cinnamomum camphora. Proteins placed by automatic annotation (unreviewed entries).

Member: protochlorophyllide reductase (EC 1.3.1.33). Genes: DVR (A0A4P9CZA3)
  chlorophyllide a + NADP(+) = protochlorophyllide a + NADPH + H(+) [RHEA:11132]
Member: magnesium chelatase (EC 6.6.1.1). Genes: CHLD (A0A4P9CZV8), CHLI (A0A4P9D125)
  protoporphyrin IX + Mg(2+) + ATP + H2O = Mg-protoporphyrin IX + ADP + phosphate + 3 H(+) [RHEA:13961]
Member: glutamate-1-semialdehyde 2,1-aminomutase (EC 5.4.3.8). Genes: GSA (A0A4P9D1N1)
  (S)-4-amino-5-oxopentanoate = 5-aminolevulinate [RHEA:14265]
Member: magnesium-protoporphyrin IX monomethyl ester (oxidative) cyclase (EC 1.14.13.81). Genes: CRD1 (A0A4P9CZG4)
  Mg-protoporphyrin IX 13-monomethyl ester + 3 NADPH + 3 O2 + 2 H(+) = 3,8-divinyl protochlorophyllide a + 3 NADP(+) + 5 H2O [RHEA:33235]

Pathway: chlorophyll biosynthesis (porphyrin-containing compound metabolism) in Cinnamomum camphora.
